bisabolene biosynthesis (engineered) in Pelvetia canaliculata
Subsystem of phaeogem Pelvetia canaliculata, a genome-scale metabolic model of Pelvetia canaliculata. It holds 3 reactions and 42 genes.

- 3-methylbut-3-en-1-yl diphosphate ⇌ prenyl diphosphate in the cytosol. Isopentenyl-diphosphate delta3-delta2-isomerase, encoded by (P_canaliculata_contig16692_8173_1) or (P_canaliculata_contig28992_13184_1) or (P_canaliculata_contig443_16668_1) or (P_canaliculata_contig3018_13566_1 and P_canaliculata_contig16692_8173_1) or (P_canaliculata_contig1500_6298_1).
- prenyl diphosphate + 3-methylbut-3-en-1-yl diphosphate → geranyl diphosphate + diphosphate in the cytosol. prenyltransferase, encoded by (P_canaliculata_contig19262_9691_1) or (P_canaliculata_contig28992_13184_1) or (P_canaliculata_contig7032_20519_1) or (P_canaliculata_contig154_6770_1) or (P_canaliculata_contig31640_13932_1) or (P_canaliculata_contig18913_9532_1) or (P_canaliculata_contig28352_13027_1) or (P_canaliculata_contig6590_19988_1) or (P_canaliculata_contig51597_17973_1) or (P_canaliculata_contig32669_14157_1) or (P_canaliculata_contig90062_22929_1) or (P_canaliculata_contig21930_10802_1 and P_canaliculata_contig114061_1812_1) or (P_canaliculata_contig15617_6999_1) or (P_canaliculata_contig22796_11107_1) or (P_canaliculata_contig23641_11420_1) or (P_canaliculata_contig6462_19852_1) or (P_canaliculata_contig9327_23335_1) or (P_canaliculata_contig14395_5635_1) or (P_canaliculata_contig16650_8126_1) or (P_canaliculata_contig1413_5314_1) or (P_canaliculata_contig21930_10802_1) or (P_canaliculata_contig540_18311_1 and P_canaliculata_contig18913_9532_1) or (P_canaliculata_contig31640_13932_1 and P_canaliculata_contig2779_12802_1) or (P_canaliculata_contig74454_21036_1 and P_canaliculata_contig239_11510_1) or (P_canaliculata_contig1413_5314_1 and P_canaliculata_contig22796_11107_1) or (P_canaliculata_contig18775_9452_1) or (P_canaliculata_contig48728_17476_1) or (P_canaliculata_contig26579_12417_1 and P_canaliculata_contig65047_19898_1 and P_canaliculata_contig38721_15525_1 and P_canaliculata_contig78063_21499_1) or (P_canaliculata_contig250_11928_1 and P_canaliculata_contig6590_19988_1) or (P_canaliculata_contig1500_6298_1) or (P_canaliculata_contig725_20807_1) or (P_canaliculata_contig219_10781_1 and P_canaliculata_contig7032_20519_1) or (P_canaliculata_contig10305_439_1) or (P_canaliculata_contig40668_15913_1) or (P_canaliculata_contig138186_4895_1) or (P_canaliculata_contig8726_22567_1).
- geranyl diphosphate + 3-methylbut-3-en-1-yl diphosphate → (2E,6E)-farnesyl diphosphate + diphosphate in the cytosol. Geranyl-diphosphate:isopentenyl-diphosphate geranyltrans-transferase, encoded by (P_canaliculata_contig21930_10802_1) or (P_canaliculata_contig18913_9532_1) or (P_canaliculata_contig28352_13027_1) or (P_canaliculata_contig21930_10802_1 and P_canaliculata_contig114061_1812_1) or (P_canaliculata_contig15617_6999_1) or (P_canaliculata_contig16650_8126_1) or (P_canaliculata_contig540_18311_1 and P_canaliculata_contig18913_9532_1) or (P_canaliculata_contig725_20807_1) or (P_canaliculata_contig40668_15913_1).